L-isoleucine biosynthesis in Leptospira alstonii serovar Pingchang str. 80-412

Class: Amino-acid biosynthesis. Proteins placed by automatic annotation (unreviewed entries).

Sub-pathway: L-isoleucine from 2-oxobutanoate
Step 1 of 4: acetolactate synthase (EC 2.2.1.6). Genes: ilvB_2 (LEP1GSC193_3694, T0G395), ilvN (LEP1GSC193_0658, T0G7H2), ilvB_1 (LEP1GSC193_0657, T0G7K2)
  2 pyruvate + H(+) = (2S)-2-acetolactate + CO2 [RHEA:25249]
Step 2 of 4: ketol-acid reductoisomerase (NADP(+)) (EC 1.1.1.86); ketol-acid reductoisomerase [NAD(P)(+)] (EC 1.1.1.383). Genes: ilvC (LEP1GSC193_2550, T0HAN6)
  (2R)-2,3-dihydroxy-3-methylbutanoate + NADP(+) = (2S)-2-acetolactate + NADPH + H(+) [RHEA:22068]
  (2R,3R)-2,3-dihydroxy-3-methylpentanoate + NADP(+) = (S)-2-ethyl-2-hydroxy-3-oxobutanoate + NADPH + H(+) [RHEA:13493]
Step 3 of 4: dihydroxy-acid dehydratase (EC 4.2.1.9). Genes: ilvD (LEP1GSC193_0474, T0H1J1)
  (2R,3R)-2,3-dihydroxy-3-methylpentanoate = (S)-3-methyl-2-oxopentanoate + H2O [RHEA:27694]
  (2R)-2,3-dihydroxy-3-methylbutanoate = 3-methyl-2-oxobutanoate + H2O [RHEA:24809]
Step 4 of 4: branched-chain-amino-acid transaminase (EC 2.6.1.42). Genes: ilvE (LEP1GSC193_2447, T0HAL4)
  L-leucine + 2-oxoglutarate = 4-methyl-2-oxopentanoate + L-glutamate [RHEA:18321]
  L-valine + 2-oxoglutarate = 3-methyl-2-oxobutanoate + L-glutamate [RHEA:24813]
  L-isoleucine + 2-oxoglutarate = (S)-3-methyl-2-oxopentanoate + L-glutamate [RHEA:24801]
